NAD(+) biosynthesis in Diversispora epigaea

Class: Cofactor biosynthesis. Proteins placed by automatic annotation (unreviewed entries).

Sub-pathway: nicotinamide D-ribonucleotide from 5-phospho-alpha-D-ribose 1-diphosphate and nicotinamide
Step 1 of 1: nicotinamide phosphoribosyltransferase (EC 2.4.2.12). Genes: Glove_352g45 (A0A397HBP2), Glove_216g80 (A0A397IHE4)
  beta-nicotinamide D-ribonucleotide + diphosphate = 5-phospho-alpha-D-ribose 1-diphosphate + nicotinamide + H(+) [RHEA:16149]

Sub-pathway: quinolinate from L-kynurenine
Step 1 of 3: kynurenine 3-monooxygenase (EC 1.14.13.9). Genes: BNA4 (Glove_192g11, A0A397ILC5)
  L-kynurenine + NADPH + O2 + H(+) = 3-hydroxy-L-kynurenine + NADP(+) + H2O [RHEA:20545]
Step 2 of 3: kynureninase (EC 3.7.1.3). Genes: BNA5 (Glove_22g197, A0A397JJF4)
  3-hydroxy-L-kynurenine + H2O = 3-hydroxyanthranilate + L-alanine + H(+) [RHEA:25143]
  L-kynurenine + H2O = anthranilate + L-alanine + H(+) [RHEA:16813]
Step 3 of 3: 3-hydroxyanthranilate 3,4-dioxygenase (EC 1.13.11.6). Genes: BNA1 (Glove_104g32, A0A397JC03)
  3-hydroxyanthranilate + O2 = (2Z,4Z)-2-amino-3-carboxymuconate 6-semialdehyde [RHEA:17953]

Sub-pathway: nicotinate D-ribonucleotide from quinolinate
Step 1 of 1: nicotinate-nucleotide diphosphorylase (carboxylating) (EC 2.4.2.19). Genes: Glove_242g149 (A0A397I9G4)
  nicotinate beta-D-ribonucleotide + CO2 + diphosphate = quinolinate + 5-phospho-alpha-D-ribose 1-diphosphate + 2 H(+) [RHEA:12733]

Sub-pathway: deamido-NAD(+) from nicotinate D-ribonucleotide
Step 1 of 1: nicotinate-nucleotide adenylyltransferase (EC 2.7.7.18); nicotinamide-nucleotide adenylyltransferase (EC 2.7.7.1). Genes: Glove_242g80 (A0A397I9H9)
  nicotinate beta-D-ribonucleotide + ATP + H(+) = deamido-NAD(+) + diphosphate [RHEA:22860]
  beta-nicotinamide D-ribonucleotide + ATP + H(+) = diphosphate + NAD(+) [RHEA:21360]

Sub-pathway: NAD(+) from deamido-NAD(+) (L-Gln route)
Step 1 of 1: NAD(+) synthase (glutamine-hydrolyzing) (EC 6.3.5.1). Genes: Glove_566g13 (A0A397GEL4)
  deamido-NAD(+) + L-glutamine + ATP + H2O = L-glutamate + AMP + diphosphate + NAD(+) + H(+) [RHEA:24384]
